FAD biosynthesis in Sphingobacterium corticibacter

Class: Cofactor biosynthesis. Proteins placed by automatic annotation (unreviewed entries).

Sub-pathway: FAD from FMN
Step 1 of 1: FAD synthase (EC 2.7.7.2); riboflavin kinase (EC 2.7.1.26). Genes: DC487_09185 (A0A2T8HI22)
  FMN + ATP + H(+) = FAD + diphosphate [RHEA:17237]
  riboflavin + ATP = FMN + ADP + H(+) [RHEA:14357]
